Cysteine and methionine metabolism - Thermoanaerobacter pseudethanolicus
KEGG pathway tpd00270
Organism: Thermoanaerobacter pseudethanolicus (Prokaryotes > Bacteria > Clostridia > Thermoanaerobacter)
Derived from the reference map by orthology, which does not show that the pathway is active here.
Class: Metabolism > Amino acid metabolism

Cysteine and methionine are sulfur-containing amino acids. Cysteine is synthesized from serine through different pathways in different organism groups. In bacteria and plants, cysteine is converted from serine (via acetylserine) by transfer of hydrogen sulfide. In animals, methionine-derived homocysteine is used as sulfur source and its condensation product with serine (cystathionine) is converted to cysteine. Cysteine is metabolized to pyruvate in multiple routes. Methionine is an essential amino acid, which animals cannot synthesize. In bacteria and plants, methionine is synthesized from aspartate. S-Adenosylmethionine (SAM), synthesized from methionine and ATP, is a methyl group donor in many important transfer reactions including DNA methylation for regulation of gene expression. SAM may also be used to regenerate methionine in the methionine salvage pathway.

Cysteine biosynthesis, serine => cysteine (module M00021, complete in this genome):
1) L-Serine <=> O-Acetyl-L-serine. L-Serine + Acetyl-CoA <=> O-Acetyl-L-serine + CoA (R00586, EC 2.3.1.30). Catalysed by serine O-acetyltransferase: Teth39_0352.
2) O-Acetyl-L-serine + Hydrogen sulfide => L-Cysteine. O-Acetyl-L-serine + Hydrogen sulfide <=> L-Cysteine + Acetate (R00897, EC 2.5.1.47). Catalysed by cysteine synthase: Teth39_0279, Teth39_1008.

Methionine biosynthesis, aspartate => homoserine => methionine (module M00017, partly present):
1) L-Aspartate => 4-Phospho-L-aspartate. ATP + L-Aspartate <=> ADP + 4-Phospho-L-aspartate (R00480, EC 2.7.2.4). Catalysed by aspartate kinase: Teth39_1198.
2) 4-Phospho-L-aspartate => L-Aspartate 4-semialdehyde. L-Aspartate 4-semialdehyde + Orthophosphate + NADP+ <=> 4-Phospho-L-aspartate + NADPH + H+ (R02291, EC 1.2.1.11). Catalysed by aspartate-semialdehyde dehydrogenase: Teth39_1501.
3) L-Aspartate 4-semialdehyde <=> L-Homoserine. L-Homoserine + NAD+ <=> L-Aspartate 4-semialdehyde + NADH + H+ (R01773, EC 1.1.1.3). Catalysed by homoserine dehydrogenase: Teth39_0140, Teth39_0500. Alternatively: L-Homoserine + NADP+ <=> L-Aspartate 4-semialdehyde + NADPH + H+ (R01775, EC 1.1.1.3). Catalysed by homoserine dehydrogenase: Teth39_0140, Teth39_0500.
4) L-Homoserine <=> O-Succinyl-L-homoserine. Succinyl-CoA + L-Homoserine <=> CoA + O-Succinyl-L-homoserine (R01777, EC 2.3.1.46). Catalysed by homoserine O-acetyltransferase/O-succinyltransferase: Teth39_0502.
5) O-Succinyl-L-homoserine => L-Cystathionine. Reaction R03260. No gene is listed for this step.
6) From the product of step 3: L-Homoserine => O-Phospho-L-homoserine. ATP + L-Homoserine <=> ADP + O-Phospho-L-homoserine (R01771, EC 2.7.1.39). Catalysed by homoserine kinase: Teth39_0142.
7) O-Phospho-L-homoserine => L-Cystathionine. Reaction R13363. No gene is listed for this step.
8) L-Cystathionine => L-Homocysteine. Reaction R01286. No gene is listed for this step.
9) L-Homocysteine => L-Methionine. 5-Methyltetrahydrofolate + L-Homocysteine <=> Tetrahydrofolate + L-Methionine (R00946, EC 2.1.1.13). Catalysed by 5-methyltetrahydrofolate--homocysteine methyltransferase: Teth39_0697.

Further reactions:
- L-Methionine => S-Adenosyl-L-methionine. Orthophosphate + Diphosphate + S-Adenosyl-L-methionine <=> ATP + L-Methionine + H2O (R00177, EC 2.5.1.6). Catalysed by S-adenosylmethionine synthetase: Teth39_1790.
- S-Adenosyl-L-methionine => S-Adenosylmethioninamine. S-Adenosyl-L-methionine + H+ <=> S-Adenosylmethioninamine + CO2 (R00178, EC 4.1.1.50). Catalysed by S-adenosylmethionine decarboxylase: Teth39_1171.
- S-Adenosylmethioninamine => 5'-Methylthioadenosine. S-Adenosylmethioninamine + Putrescine <=> 5'-Methylthioadenosine + Spermidine (R01920, EC 2.5.1.16). Catalysed by spermidine synthase: Teth39_1143.
- 5'-Methylthioadenosine => S-Methyl-5-thio-D-ribose 1-phosphate. 5'-Methylthioadenosine + Orthophosphate <=> Adenine + S-Methyl-5-thio-D-ribose 1-phosphate (R01402, EC 2.4.2.28). Catalysed by purine-nucleoside/S-methyl-5'-thioadenosine phosphorylase / adenosine deaminase: Teth39_2085.
- S-Methyl-5-thio-D-ribose 1-phosphate <=> S-Methyl-5-thio-D-ribulose 1-phosphate (R04420, EC 5.3.1.23). Catalysed by methylthioribose-1-phosphate isomerase: Teth39_0879.
- L-Methionine => Methanethiol. L-Methionine + H2O <=> Methanethiol + Ammonia + 2-Oxobutanoate (R00654, EC 4.4.1.11). Catalysed by methionine-gamma-lyase: Teth39_0884.
- Methanethiol => L-Methionine. O-Acetyl-L-homoserine + Methanethiol <=> L-Methionine + Acetate (R00651, EC 2.5.1.49). Catalysed by O-acetylhomoserine (thiol)-lyase: Teth39_0501.
- 5'-Methylthioadenosine => 5'-S-Methyl-5'-thioinosine. 5'-Methylthioadenosine + H2O <=> 5'-S-Methyl-5'-thioinosine + Ammonia (R09660, EC 3.5.4.31). Catalysed by 5-methylthioadenosine/S-adenosylhomocysteine deaminase: Teth39_0875.
- 5'-S-Methyl-5'-thioinosine => S-Methyl-5-thio-D-ribose 1-phosphate. 5'-S-Methyl-5'-thioinosine + Orthophosphate <=> Hypoxanthine + S-Methyl-5-thio-D-ribose 1-phosphate (R09668, EC 2.4.2.44). Catalysed by 5'-methylthioinosine phosphorylase: Teth39_0882.
- S-Inosyl-L-homocysteine => S-Adenosyl-L-homocysteine. S-Adenosyl-L-homocysteine + H2O <=> S-Inosyl-L-homocysteine + Ammonia (R00193, EC 3.5.4.28). Catalysed by 5-methylthioadenosine/S-adenosylhomocysteine deaminase: Teth39_0875.
- L-Homoserine => O-Acetyl-L-homoserine. Acetyl-CoA + L-Homoserine <=> CoA + O-Acetyl-L-homoserine (R01776, EC 2.3.1.31). Catalysed by homoserine O-acetyltransferase/O-succinyltransferase: Teth39_0502.
- O-Acetyl-L-homoserine => L-Homocysteine. O-Acetyl-L-homoserine + Hydrogen sulfide <=> L-Homocysteine + Acetate (R01287, EC 2.5.1.49). Catalysed by O-acetylhomoserine (thiol)-lyase: Teth39_0501.
- O-Acetyl-L-homoserine => L-Homocysteine. O-Acetyl-L-homoserine + Thiosulfate + Thioredoxin + H+ <=> L-Homocysteine + Sulfite + Thioredoxin disulfide + Acetate (R02026). Catalysed by O-acetylhomoserine (thiol)-lyase: Teth39_0501.
- 2-Oxobutanoate <=> (S)-2-Aminobutanoate. (S)-2-Aminobutanoate + 2-Oxoglutarate <=> 2-Oxobutanoate + L-Glutamate (R10991, EC 2.6.1.42). Catalysed by branched-chain amino acid aminotransferase: Teth39_1413.
- 3-Sulfino-L-alanine => 3-Sulfinylpyruvate. 3-Sulfino-L-alanine + 2-Oxoglutarate <=> 3-Sulfinylpyruvate + L-Glutamate (R02619, EC 2.6.1.1). Catalysed by aspartate aminotransferase: Teth39_1184.
- Mercaptopyruvate => 3-Mercaptolactate. 3-Mercaptolactate + NAD+ <=> Mercaptopyruvate + NADH + H+ (R03104, EC 1.1.1.27). Catalysed by L-lactate dehydrogenase: Teth39_1997.
- L-Cysteine <=> Mercaptopyruvate. L-Cysteine + 2-Oxoglutarate <=> Mercaptopyruvate + Glutamate (R00896, EC 2.6.1.1). Catalysed by aspartate aminotransferase: Teth39_1184.
- L-Cysteate <=> 3-Sulfopyruvate. L-Cysteate + 2-Oxoglutarate <=> 3-Sulfopyruvate + L-Glutamate (R02433, EC 2.6.1.1). Catalysed by aspartate aminotransferase: Teth39_1184.
- L-Serine => Dehydroalanine. L-Serine <=> Dehydroalanine + H2O (R00590, EC 4.3.1.17). Catalysed by L-serine dehydratase: Teth39_0979, Teth39_0980.
- 3-Phosphonooxypyruvate <=> 3-Phospho-D-glycerate. 3-Phospho-D-glycerate + NAD+ <=> 3-Phosphonooxypyruvate + NADH + H+ (R01513, EC 1.1.1.95). Catalysed by D-3-phosphoglycerate dehydrogenase / 2-oxoglutarate reductase: Teth39_0145, Teth39_1970, Teth39_2078.
- O-Phospho-L-serine => L-Cysteine. O-Phospho-L-serine + Hydrogen sulfide <=> L-Cysteine + Orthophosphate (R07274, EC 2.5.1.47). Catalysed by cysteine synthase: Teth39_0279, Teth39_1008.
- L-Methionine S-oxide => L-Methionine. L-Methionine + Thioredoxin disulfide + H2O <=> L-Methionine S-oxide + Thioredoxin (R02025, EC 1.8.4.14). Catalysed by L-methionine (R)-S-oxide reductase: Teth39_0753.

Other genes on the map:
- Teth39_0254: 2,3-diketo-5-methylthio-1-phosphopentane phosphatase

Modules complete in this genome:
- Cysteine biosynthesis, serine => cysteine (M00021)
